# Protein modification > phosphorylation > TKL protein kinase superfamily > G-Lectin protein kinase families > protein kinase (SD-1)

Organism: Chenopodium quinoa
Source: MapMan bin assignment (MapMan store resource 546)

Genes assigned to this bin (37):
- aur62008176-ra
- aur62012516-ra
- aur62012517-ra
- aur62012518-ra
- aur62012519-ra
- aur62012522-ra
- aur62012525-ra
- aur62012526-ra
- aur62012529-ra
- aur62012530-ra
- aur62012532-ra
- aur62012533-ra
- aur62012535-ra
- aur62014660-ra
- aur62014662-ra
- aur62014663-ra
- aur62014665-ra
- aur62014666-ra
- aur62014667-ra
- aur62014670-ra
- aur62014671-ra
- aur62014675-ra
- aur62014679-ra
- aur62014682-ra
- aur62014683-ra
- aur62017638-ra
- aur62022258-ra
- aur62022265-ra
- aur62028757-ra
- aur62031973-ra
- aur62035616-ra
- aur62036839-ra
- aur62038930-ra
- aur62039002-ra
- aur62042290-ra
- aur62042291-ra
- aur62044175-ra

Identifier: 18.4.1.24.1
Parent bin: Protein modification > phosphorylation > TKL protein kinase superfamily > G-Lectin protein kinase families
